One subsystem of Pfuscoglaucum (Penicillium-GEMs), a genome-scale metabolic model of Penicillium fuscoglaucum: 3 reactions and 2 genes.
The model file names no subsystems; reactions are grouped by the subsystem or pathway that their identifiers have in BiGG, VMH, KEGG or MetaCyc, so a group may be only a fragment of its pathway.

1. 3,5-tetradecadienoyl-CoA isomerase
   3-trans,5-cis-tetradecadienoyl-CoA → 2-trans,4-trans-tetradecadienoyl-CoA  (CCO-CYTOSOL)
   Genes: PfusFM041S062-4g09056

2. 2-trans,4-trans-tetradecadienoyl-CoA reductase
   NADPH + 2-trans,4-trans-tetradecadienoyl-CoA + H+ → 3-trans-tetradecenoyl-CoA + NADP+  (CCO-CYTOSOL)
   Genes: PfusFM041S005-3g01563

3. 3-trans-tetradecenoyl-CoA isomerase
   3-trans-tetradecenoyl-CoA → 2-trans-tetradecenoyl-CoA  (CCO-CYTOSOL)
   Genes: PfusFM041S062-4g09056

Subsystem: oleate beta-oxidation (reductase-dependent, yeast)